A KEGG organism pathway
Organism: Coprinopsis cinerea (gray shag) (Eukaryotes > Fungi > Basidiomycetes > Agaricomycetes)
The steps and any description are KEGG's general ones. This genome's genes are matched to them by orthology.

## Reaction sequence 1
(1) trans,trans-Farnesyl diphosphate => Presqualene diphosphate. 2 trans,trans-Farnesyl diphosphate <=> Diphosphate + Presqualene diphosphate (R00702, EC 2.5.1.21). Catalysed by farnesyl-diphosphate farnesyltransferase: CC1G_03978.
(2) Presqualene diphosphate => Squalene. Presqualene diphosphate + NADPH + H+ <=> Diphosphate + Squalene + NADP+ (R02872, EC 2.5.1.21). Catalysed by farnesyl-diphosphate farnesyltransferase: CC1G_03978.
(3) Squalene => (S)-2,3-Epoxysqualene. Squalene + Oxygen + [Reduced NADPH---hemoprotein reductase] <=> (S)-2,3-Epoxysqualene + [Oxidized NADPH---hemoprotein reductase] + H2O (R02874, EC 1.14.14.17). Catalysed by squalene monooxygenase: CC1G_03987, CC1G_03119.
(4) (S)-2,3-Epoxysqualene <=> Lanosterol (R03199, EC 5.4.99.7). Catalysed by lanosterol synthase: CC1G_05695.
(5) Lanosterol => 4,4-Dimethyl-5alpha-cholesta-8,14,24-trien-3beta-ol. Lanosterol + 3 [Reduced NADPH---hemoprotein reductase] + 3 Oxygen <=> 4,4-Dimethyl-5alpha-cholesta-8,14,24-trien-3beta-ol + Formate + 3 [Oxidized NADPH---hemoprotein reductase] + 4 H2O (R05640, EC 1.14.14.154). Catalysed by sterol 14alpha-demethylase: CC1G_08364, CC1G_07605.
(6) 4,4-Dimethyl-5alpha-cholesta-8,14,24-trien-3beta-ol => 14-Demethyllanosterol. 14-Demethyllanosterol + NADP+ <=> 4,4-Dimethyl-5alpha-cholesta-8,14,24-trien-3beta-ol + NADPH + H+ (R05639, EC 1.3.1.70). Catalysed by Delta14-sterol reductase: CC1G_10937, CC1G_05509.
(7) 14-Demethyllanosterol => 4alpha-Methylzymosterol-4-carboxylate. 14-Demethyllanosterol + 6 Ferrocytochrome b5 + 3 Oxygen + 6 H+ <=> 4alpha-Methylzymosterol-4-carboxylate + 6 Ferricytochrome b5 + 4 H2O (R07509, EC 1.14.18.9). Catalysed by methylsterol monooxygenase: CC1G_04738.
(8) 4alpha-Methylzymosterol-4-carboxylate => 3-Keto-4-methylzymosterol. 4alpha-Methylzymosterol-4-carboxylate + NADP+ <=> 3-Keto-4-methylzymosterol + NADPH + H+ + CO2 (R07494, EC 1.1.1.170). Catalysed by sterol-4alpha-carboxylate 3-dehydrogenase (decarboxylating): CC1G_03447.
(9) 3-Keto-4-methylzymosterol => 4alpha-Methylzymosterol. 3-Keto-4-methylzymosterol + NADPH + H+ <=> 4alpha-Methylzymosterol + NADP+ (R07495, EC 1.1.1.270). Catalysed by 3-keto steroid reductase: CC1G_09970.
(10) 4alpha-Methylzymosterol => 4alpha-Carboxy-5alpha-cholesta-8,24-dien-3beta-ol. 4alpha-Methylzymosterol + 6 Ferrocytochrome b5 + 3 Oxygen + 6 H+ <=> 4alpha-Carboxy-5alpha-cholesta-8,24-dien-3beta-ol + 6 Ferricytochrome b5 + 4 H2O (R12403, EC 1.14.18.9). Catalysed by methylsterol monooxygenase: CC1G_04738.
(11) 4alpha-Carboxy-5alpha-cholesta-8,24-dien-3beta-ol => Zymosterone. 4alpha-Carboxy-5alpha-cholesta-8,24-dien-3beta-ol + NADP+ <=> Zymosterone + NADPH + H+ + CO2 (R12404, EC 1.1.1.170). Catalysed by sterol-4alpha-carboxylate 3-dehydrogenase (decarboxylating): CC1G_03447.
(12) Zymosterone => Zymosterol. Zymosterone + NADPH + H+ <=> Zymosterol + NADP+ (R12405, EC 1.1.1.270). Catalysed by 3-keto steroid reductase: CC1G_09970.
(13) Zymosterol => Fecosterol. S-Adenosyl-L-methionine + Zymosterol <=> S-Adenosyl-L-homocysteine + Fecosterol (R04427, EC 2.1.1.41). Catalysed by sterol 24-C-methyltransferase: CC1G_07728, CC1G_05622, CC1G_06149.
(14) Fecosterol <=> Episterol (R07497). Catalysed by C-8 sterol isomerase: CC1G_09961.
(15) Episterol => 5-Dehydroepisterol. Episterol + 2 Ferrocytochrome b5 + Oxygen + 2 H+ <=> 5-Dehydroepisterol + 2 Ferricytochrome b5 + 2 H2O (R07491, EC 1.14.19.20). Catalysed by Delta7-sterol 5-desaturase: CC1G_12572.
(16) 5-Dehydroepisterol => Ergosta-5,7,22,24(28)-tetraen-3beta-ol. 5-Dehydroepisterol + NADPH + H+ + Oxygen <=> Ergosta-5,7,22,24(28)-tetraen-3beta-ol + NADP+ + 2 H2O (R07506, EC 1.14.19.41). Catalysed by sterol 22-desaturase: CC1G_01671.
(17) Ergosta-5,7,22,24(28)-tetraen-3beta-ol => Ergosterol. Ergosterol + NADP+ <=> Ergosta-5,7,22,24(28)-tetraen-3beta-ol + NADPH + H+ (R05641, EC 1.3.1.71). Catalysed by Delta24(24(1))-sterol reductase: CC1G_00893.
(18) Ergosterol => Vitamin D2. Ergosterol + hn <=> Vitamin D2 (R03677). Non-enzymatic.

## Further reactions
  Cycloartenol => 24-Methylidenecycloartanol. Cycloartenol + S-Adenosyl-L-methionine <=> 24-Methylidenecycloartanol + S-Adenosyl-L-homocysteine (R07481, EC 2.1.1.41). Catalysed by sterol 24-C-methyltransferase: CC1G_07728, CC1G_05622, CC1G_06149.
  Obtusifoliol => 4alpha-Methyl-5alpha-ergosta-8,14,24(28)-trien-3beta-ol. Obtusifoliol + 3 [Reduced NADPH---hemoprotein reductase] + 3 Oxygen <=> 4alpha-Methyl-5alpha-ergosta-8,14,24(28)-trien-3beta-ol + Formate + 3 [Oxidized NADPH---hemoprotein reductase] + 4 H2O (R05731, EC 1.14.14.154). Catalysed by sterol 14alpha-demethylase: CC1G_08364, CC1G_07605.
  4alpha-Methyl-5alpha-ergosta-8,14,24(28)-trien-3beta-ol => 4alpha-Methylfecosterol. 4alpha-Methyl-5alpha-ergosta-8,14,24(28)-trien-3beta-ol + NADPH + H+ <=> 4alpha-Methylfecosterol + NADP+ (R07483, EC 1.3.1.70). Catalysed by Delta14-sterol reductase: CC1G_10937, CC1G_05509.
  Delta7-Avenasterol => 5-Dehydroavenasterol. Delta7-Avenasterol + 2 Ferrocytochrome b5 + Oxygen + 2 H+ <=> 5-Dehydroavenasterol + 2 Ferricytochrome b5 + 2 H2O (R07486, EC 1.14.19.20). Catalysed by Delta7-sterol 5-desaturase: CC1G_12572.
  Lathosterol => 7-Dehydrocholesterol. Lathosterol + 2 Ferrocytochrome b5 + Oxygen + 2 H+ <=> 7-Dehydrocholesterol + 2 Ferricytochrome b5 + 2 H2O (R07215, EC 1.14.19.20). Catalysed by Delta7-sterol 5-desaturase: CC1G_12572.
  Episterol => 5,7,24(28)-Ergostatrienol. Episterol + 2 Ferrocytochrome b5 + Oxygen + 2 H+ <=> 5,7,24(28)-Ergostatrienol + 2 Ferricytochrome b5 + 2 H2O (R07505). Catalysed by Delta7-sterol 5-desaturase: CC1G_12572.
  Lanosterol => 4,4-Dimethyl-5alpha-cholesta-8,14,24-trien-3beta-ol. Lanosterol + 6 Reduced ferredoxin + 6 H+ + 3 Oxygen <=> 4,4-Dimethyl-5alpha-cholesta-8,14,24-trien-3beta-ol + Formate + 6 Oxidized ferredoxin + 4 H2O (R12323, EC 1.14.15.36). Catalysed by sterol 14alpha-demethylase: CC1G_08364, CC1G_07605.
  Cholesterol <=> Cholesterol ester. Acyl-CoA + Cholesterol <=> CoA + Cholesterol ester (R01461, EC 2.3.1.26). Catalysed by sterol O-acyltransferase: CC1G_00886.
  Cholesterol ester => Cholesterol. Cholesterol ester + H2O <=> Cholesterol + Fatty acid (R01462, EC 3.1.1.13). Catalysed by lysosomal acid lipase/cholesteryl ester hydrolase: CC1G_02011.

The pathway described above: Steroid biosynthesis - Coprinopsis cinerea (gray shag)
KEGG pathway cci00100
Class: Metabolism > Lipid metabolism

## Modules complete in this genome
  Ergocalciferol biosynthesis, FPP => ergosterol/ergocalciferol (M00102)
